Phosphatidylglycerol biosynthesis in Pantoea vagans

Class: Phospholipid metabolism. Proteins placed by automatic annotation (unreviewed entries).

Sub-pathway: phosphatidylglycerol from CDP-diacylglycerol
Step 1 of 2: CDP-diacylglycerol--glycerol-3-phosphate 1-phosphatidyltransferase (EC 2.7.8.5). Genes: pgsA (LK04_11655, A0A0U3USD4)
  a CDP-1,2-diacyl-sn-glycerol + sn-glycerol 3-phosphate = a 1,2-diacyl-sn-glycero-3-phospho-(1'-sn-glycero-3'-phosphate) + CMP + H(+) [RHEA:12593]
Step 2 of 2: phosphatidylglycerophosphatase (EC 3.1.3.27). Genes: LK04_14065 (A0A0U3US93)
  a 1,2-diacyl-sn-glycero-3-phospho-(1'-sn-glycero-3'-phosphate) + H2O = a 1,2-diacyl-sn-glycero-3-phospho-(1'-sn-glycerol) + phosphate [RHEA:33751]
